NFAM1: predicted functional interactions
Reactome functional interaction network. Organism: Homo sapiens.

NFAM1 has a predicted functional interaction (classifier score) with AIF1 (0.89), CD53 (0.88), HCK (0.89), ITGB2 (0.89), TYROBP (0.90).